Echs1
Organism: Mus musculus (translated from human by orthology)
Evidence: text mining, prediction, high-throughput screens or automatic expansion of pathway diagrams; not curated as such by hand
Identifier: Q8BH95
Protein name: Enoyl-CoA hydratase, mitochondrial

Text-mined or predicted regulation:
Transcription factors without a cited paper, each regulates transcription of Echs1: Brca1, Zbtb33 [ENCODE-proximal]; Cebpa [ARACNe-GTEx, PAZAR, DoRothEA confidence D]; E2f1, E2f4, Egr1, Ets1, Mitf, Tfap2c [PAZAR, DoRothEA confidence D]